A KEGG organism pathway
Organism: Corynebacterium ammoniagenes (Prokaryotes > Bacteria > Actinomycetota > Corynebacterium)
Genes are placed on KEGG's reference pathway by orthology. The organism may not use every step.

Reactions:
  UDP-glucose <=> UDP-glucuronate. UDP-glucose + H2O + 2 NAD+ <=> UDP-glucuronate + 2 NADH + 2 H+ (R00286, EC 1.1.1.22). Catalysed by UDPglucose 6-dehydrogenase: CAMM_11665.
  D-Xylulose <=> D-Xylulose 5-phosphate. ATP + D-Xylulose <=> ADP + D-Xylulose 5-phosphate (R01639, EC 2.7.1.17). Catalysed by xylulokinase: CAMM_05130.
  D-Glucose 1-phosphate => UDP-glucose. UTP + D-Glucose 1-phosphate <=> Diphosphate + UDP-glucose (R00289, EC 2.7.7.9). Catalysed by UTP--glucose-1-phosphate uridylyltransferase: CAMM_09385.
  2-Dehydro-3-deoxy-D-xylonate <=> Pyruvate. 2-Dehydro-3-deoxy-D-xylonate <=> Pyruvate + Glycolaldehyde (R01782, EC 4.1.2.28). Catalysed by 2-dehydro-3-deoxy-D-pentonate aldolase: CAMM_07780.
  2,5-Dioxopentanoate => 2-Oxoglutarate. 2,5-Dioxopentanoate + NADP+ + H2O <=> 2-Oxoglutarate + NADPH + H+ (R00264, EC 1.2.1.26). Catalysed by 2,5-dioxopentanoate dehydrogenase: CAMM_01105.
  D-Ribulose 5-phosphate <=> D-Xylulose 5-phosphate (R01529, EC 5.1.3.1). Catalysed by ribulose-phosphate 3-epimerase: CAMM_07105.

The pathway described above: Pentose and glucuronate interconversions - Corynebacterium ammoniagenes
KEGG pathway camg00040
Class: Metabolism > Carbohydrate metabolism
